AMP biosynthesis via salvage pathway in Carnobacterium alterfunditum

Class: Purine metabolism. Proteins placed by automatic annotation (unreviewed entries).

Sub-pathway: AMP from ADP
Step 1 of 1: adenylate kinase (EC 2.7.4.3). Genes: adk (SAMN05878443_0363, A0A1N6F2W4), adk (SAMN05878443_0837, A0A1N6FUK4)
  AMP + ATP = 2 ADP [RHEA:12973]

Sub-pathway: AMP from adenine
Step 1 of 1: adenine phosphoribosyltransferase (EC 2.4.2.7). Genes: apt (SAMN05878443_1626, A0A1N6H4K4)
  AMP + diphosphate = 5-phospho-alpha-D-ribose 1-diphosphate + adenine [RHEA:16609]
